A KEGG organism pathway
Organism: Macaca thibetana thibetana (Pere David's macaque) (Eukaryotes > Animals > Mammals > Primates)
The steps and any description are KEGG's general ones. This genome's genes are matched to them by orthology.

## Interactions and regulation (reference wiring, genes placed by orthology)
- GDP binds HRAS group (HRAS, KRAS, NRAS, MRAS, RRAS, RRAS2).
- NF1 activates HRAS group.
- HRAS group activates RASSF1, RASSF5, TIAM1, PIK3CA group (PIK3CA, PIK3CD, PIK3CB, PIK3R3, PIK3R1, PIK3R2), AFDN, RAF1, RALGDS group (RALGDS, 126929778 [RALGDS], 126929779 [RALGDS], 126929780 [RALGDS], 126964069 [RALGDS], 126947346 [RALGDS], 126929238 [RALGDS], 126929502 [RALGDS], 126929506 [RALGDS], 126929550 [RALGDS], 126929580 [RALGDS], 126929584 [RALGDS], 126929625 [RALGDS]), RGL1, RGL2, PLCE1, RIN1 and RALBP1.
- HRAS group inhibits BRAP and RAPGEF5.
- RASSF5 activates STK4.
- RASSF1 activates STK4 and TIAM1.
- RASSF1 binds RASSF5.
- STK4 binds STK4.
- TIAM1 activates RAC1 group (RAC1, RAC2, RAC3, 126954326 [RAC1]).
- RAC1 group activates PAK1 group (PAK1, PAK2, PAK3, PAK4, PAK5, PAK6) and RHOA.
- PIK3CA group activates RAC1 group.
- PIK3CA group activates Phosphatidylinositol-3,4,5-trisphosphate.
- Phosphatidylinositol-3,4,5-trisphosphate activates TIAM1 and AKT3/AKT1/AKT2.
- AKT3/AKT1/AKT2 activates IKBKG/CHUK/IKBKB.
- AKT3/AKT1/AKT2 inhibits BAD and RALGAPA1/RALGAPA2/RALGAPB by phosphorylation.
- AKT3/AKT1/AKT2 inhibits FOXO4.
- BAD inhibits BCL2L1.
- IKBKG/CHUK/IKBKB activates NFKB1/RELA.
- RALGAPA1/RALGAPA2/RALGAPB inhibits RALA/RALB.
- RALA/RALB activates MAPK10/MAPK8/MAPK9, EXOC2, PLD2/PLD1 and RALBP1.
- EXOC2 activates TBK1.
- TBK1 activates REL.
- RALBP1 activates CDC42/126953277 [CDC42] and RAC1 group.
- CDC42/126953277 [CDC42] activates MAPK10/MAPK8/MAPK9.
- FOXO4 activates FASLG.
- RGL2 activates RALA/RALB.
- RGL1 activates RALA/RALB.
- RALGDS group activates RALA/RALB.
- RAF1 activates MAP2K1/MAP2K2 by phosphorylation.
- MAP2K1/MAP2K2 activates MAPK3/MAPK1 by phosphorylation.
- MAPK3/MAPK1 activates PLA1A group (PLA1A, PLA2G1B, PLA2G12A, PLA2G12B, PLA2G2F, PLA2G2D, PLA2G2C, PLA2G2A, PLA2G2E, PLA2G5, PLA2G10, PLA2G3, PLA2G4C, PLA2G4A, PLA2G4D, PLA2G4F, PLA2G4E, PLA2G4B, PLA2G6, PLAAT2, PLAAT3), ELK1/126944416 [ELK1]/126934689 [ELK1] and ETS1/ETS2.
- RAPGEF5 activates RAP1A/RAP1B/126937705 [RAP1B].
- BRAP inhibits KSR1/KSR2.
- PLCE1 activates Diacylglycerol and D-myo-Inositol 1,4,5-trisphosphate.
- Diacylglycerol activates PRKCA/PRKCB/PRKCG.
- RALBP1 activates ARF6.
- ARF6 activates RAC1/126954326 [RAC1].
- RIN1 activates ABL1/ABL2 and RAB5A group (RAB5A, RAB5B, RAB5C, 126945267 [RAB5A], 126962471 [RAB5C]).
- RASA1 group (RASA1, RASA2, RASA3, RASA4B, SYNGAP1, RASAL1, RASAL2, RASAL3) activates HRAS group.
- EGF group (EGF, TGFA, FGF1, FGF2, FGF22, FGF8, FGF6, FGF18, FGF10, FGF16, FGF7, FGF9, FGF3, FGF4, FGF20, FGF17, FGF19, FGF21, FGF23, NGF, BDNF, NTF3, NTF4, INS, IGF1, IGF2, PDGFA, PDGFB, PDGFD, PDGFC, CSF1, KITLG, FLT3LG, VEGFA, VEGFB, PGF, VEGFC, VEGFD, HGF, ANGPT1, ANGPT2, ANGPT4, EFNA2, EFNA5, EFNA4, EFNA3, EFNA1) activates EGFR group (EGFR, FGFR1, FGFR2, FGFR3, FGFR4, NGFR, NTRK1, NTRK2, INSR, IGF1R, PDGFRA, PDGFRB, CSF1R, KIT, FLT3, FLT1, FLT4, KDR, MET, TEK, EPHA2).
- EGFR group activates SHC1 group (SHC1, SHC2, SHC3, SHC4).
- SHC1 group binds GRB2.
- GRB2 binds GAB1/GAB2 and PTPN11.
- GRB2 activates SOS1/SOS2.
- SOS1/SOS2 activates HRAS group.
- 126958307 [TRAV]/126951109 [TRBV] activates 126934295 [ZAP70].
- 126934295 [ZAP70] activates LAT.
- LAT activates PLCG1/PLCG2.
- PLCG1/PLCG2 activates Diacylglycerol.
- Diacylglycerol indirectly activates RASGRP1 group (RASGRP1, RASGRP2, RASGRP3, RASGRP4).
- RASGRP1 group activates HRAS group.
- HTR7 activates GNB1 group (GNB1, GNB2, GNB3, GNB4, GNB5, GNG2, GNG3, GNG4, GNG5, GNG7, GNG8, GNG10, GNG11, GNG14, GNG12, GNG13, GNGT1, GNGT2, 126955333 [GNG5], 126951422 [GNG5], 126935723 [GNG5]).
- HTR7 indirectly activates 3',5'-Cyclic AMP and Calcium cation.
- 3',5'-Cyclic AMP activates PRKACA/PRKACG/PRKACB.
- PRKACA/PRKACG/PRKACB activates RASGRF1/RASGRF2 by phosphorylation.
- RASGRF1/RASGRF2 activates HRAS group.
- GNB1 group activates RASGRF1/RASGRF2.
- Calcium cation activates CALML5 group (CALML5, CALML3, CALM3, CALML4, CALM2, CALML6, CALM1, 126961592 [CALM], 126951481 [CALM]).
- CALML5 group activates RASGRF1/RASGRF2.
- GTP binds HRAS group.
- SHOC2 binds HRAS group and RAF1.
- SOS1/SOS2 activates HRAS/KRAS/NRAS and MRAS.
- MRAS activates RASSF5, PIK3CA group, AFDN and RAPGEF5.
- HRAS/KRAS/NRAS activates RASSF5, TIAM1, PIK3CA group, AFDN, RAF1, BRAP, RALGDS group, PLCE1 and RIN1.
- RASGRP1 group activates HRAS/KRAS/NRAS.
- RASGRF1 activates HRAS/KRAS/NRAS, MRAS and RRAS.
- RRAS activates RASSF5, PIK3CA group, RAF1, RALGDS group, PLCE1 and RALBP1.

## Genes
- EGF (126954925): pro-epidermal growth factor isoform X1 [K04357]
- TGFA (126934085): protransforming growth factor alpha isoform X1 [K08774]
- FGF1 (126957258): LOW QUALITY PROTEIN: fibroblast growth factor 1 [K18496]
- FGF2 (126954986): fibroblast growth factor 2 [K18497]
- FGF22 (126942993): fibroblast growth factor 22 [K04358]
- FGF8 (126962737): fibroblast growth factor 8 isoform X1 [K04358]
- FGF6 (126931752): fibroblast growth factor 6 [K04358]
- FGF18 (126956981): fibroblast growth factor 18 [K04358]
- FGF10 (126957199): fibroblast growth factor 10 [K04358]
- FGF16 (126946335): fibroblast growth factor 16 [K04358]
- FGF7 (126958707): fibroblast growth factor 7 [K04358]
- FGF9 (126940532): fibroblast growth factor 9 [K04358]
- FGF3 (126935967): fibroblast growth factor 3 [K04358]
- FGF4 (126935973): fibroblast growth factor 4 [K04358]
- FGF20 (126960920): fibroblast growth factor 20 [K04358]
- FGF17 (126961295): fibroblast growth factor 17 isoform X1 [K04358]
- FGF19 (126935968): fibroblast growth factor 19 [K22603]
- FGF21 (126943598): fibroblast growth factor 21 [K22429]
- FGF23 (126931744): fibroblast growth factor 23 [K22428]
- NGF (126930848): beta-nerve growth factor [K02582]
- BDNF (126934686): brain-derived neurotrophic factor isoform X1 [K04355]
- NTF3 (126930453): neurotrophin-3 isoform X1 [K04356]
- NTF4 (126943596): neurotrophin-4 [K12457]
- INS (126935873): insulin isoform X1 [K04526]
- IGF1 (126931779): insulin-like growth factor I isoform X1 [K05459]
- IGF2 (126935883): insulin-like growth factor II [K13769]
- PDGFA (126950578): platelet-derived growth factor subunit A isoform X1 [K04359]
- PDGFB (126963759): platelet-derived growth factor subunit B [K17386]
- PDGFD (126936264): platelet-derived growth factor D isoform X1 [K05450]
- PDGFC (126954312): platelet-derived growth factor C [K05450]
- CSF1 (126929640): macrophage colony-stimulating factor 1 [K05453]
- KITLG (126929998): kit ligand isoform X1 [K05461]
- FLT3LG (126943138): fms-related tyrosine kinase 3 ligand isoform X1 [K05454]
- VEGFA (126952424): vascular endothelial growth factor A isoform X1 [K05448]
- VEGFB (126935608): vascular endothelial growth factor B isoform X1 [K16858]
- PGF (126959573): placenta growth factor isoform X1 [K16859]
- VEGFC (126955710): vascular endothelial growth factor C isoform X1 [K05449]
- VEGFD (126946911): vascular endothelial growth factor D isoform X1 [K05449]
- HGF (126949900): hepatocyte growth factor isoform X1 [K05460]
- ANGPT1 (126961624): angiopoietin-1 isoform X1 [K05465]
- ANGPT2 (126961064): angiopoietin-2 isoform X1 [K05466]
- ANGPT4 (126964222): angiopoietin-4 isoform X1 [K05467]
- EFNA2 (126942796): ephrin-A2 [K05462]
- EFNA5 (126957121): ephrin-A5 isoform X1 [K05462]
- EFNA4 (126934418): ephrin-A4 isoform X1 [K05462]
- EFNA3 (126934582): ephrin-A3 isoform X1 [K05462]
- EFNA1 (126934657): ephrin-A1 [K05462]
- EGFR (126950202): epidermal growth factor receptor [K04361; EC 2.7.10.1]
- FGFR1 (126961189): fibroblast growth factor receptor 1 isoform X1 [K04362; EC 2.7.10.1]
- FGFR2 (126962662): fibroblast growth factor receptor 2 isoform X1 [K05093; EC 2.7.10.1]
- FGFR3 (126955560): fibroblast growth factor receptor 3 isoform X1 [K05094; EC 2.7.10.1]
- FGFR4 (126956321): fibroblast growth factor receptor 4 isoform X1 [K05095; EC 2.7.10.1]
- NGFR (126939872): tumor necrosis factor receptor superfamily member 16 [K02583]
- NTRK1 (126948042): neurotrophic tyrosine kinase receptor type 1 [K03176; EC 2.7.10.1]
- NTRK2 (126937627): neurotrophic tyrosine kinase receptor type 2 [K04360; EC 2.7.10.1]
- INSR (126942469): insulin receptor isoform X1 [K04527; EC 2.7.10.1]
- IGF1R (126959327): insulin-like growth factor 1 receptor isoform X1 [K05087; EC 2.7.10.1]
- PDGFRA (126954734): platelet-derived growth factor receptor alpha [K04363; EC 2.7.10.1]
- PDGFRB (126956582): platelet-derived growth factor receptor beta [K05089; EC 2.7.10.1]
- CSF1R (126956584): macrophage colony-stimulating factor 1 receptor [K05090; EC 2.7.10.1]
- KIT (126954735): mast\/stem cell growth factor receptor Kit isoform X1 [K05091; EC 2.7.10.1]
- FLT3 (126940719): receptor-type tyrosine-protein kinase FLT3 isoform X1 [K05092; EC 2.7.10.1]
- FLT1 (126940714): FMS-like tyrosine kinase 1 [K05096; EC 2.7.10.1]
- FLT4 (126956306): FMS-like tyrosine kinase 4 [K05097; EC 2.7.10.1]
- KDR (126954733): vascular endothelial growth factor receptor 2 [K05098; EC 2.7.10.1]
- MET (126951204): proto-oncogene tyrosine-protein kinase Met [K05099; EC 2.7.10.1]
- TEK (126937984): angiopoietin-1 receptor isoform X1 [K05121; EC 2.7.10.1]
- EPHA2 (126956768): Eph receptor A2 [K05103; EC 2.7.10.1]
- GRB2 (126939255): growth factor receptor-bound protein 2 [K04364]
- GAB1 (126954977): GRB2-associated-binding protein 1 [K09593]
- GAB2 (126935686): GRB2-associated-binding protein 2 [K08091]
- SHC1 (126933571): SHC-transforming protein 1 [K06279]
- SHC2 (126942949): SHC-transforming protein 2 [K17447]
- SHC3 (126937656): SHC-transforming protein 3 [K17448]
- SHC4 (126958692): SHC-transforming protein 4 [K17449]
- PTPN11 (126931454): tyrosine-protein phosphatase non-receptor type 11 [K07293; EC 3.1.3.48]
- SOS1 (126933534): son of sevenless [K03099]
- SOS2 (126958499): son of sevenless [K03099]
- PLCG1 (126963902): 1-phosphatidylinositol 4,5-bisphosphate phosphodiesterase gamma-1 isoform X1 [K01116; EC 3.1.4.11]
- PLCG2 (126943961): 1-phosphatidylinositol 4,5-bisphosphate phosphodiesterase gamma-2 [K05859; EC 3.1.4.11]
- RASGRP1 (126960104): RAS guanyl-releasing protein 1 [K04350]
- RASGRP2 (126935564): RAS guanyl-releasing protein 2 [K12361]
- RASGRP3 (126934266): RAS guanyl-releasing protein 3 [K12362]
- RASGRP4 (126942141): RAS guanyl-releasing protein 4 [K12363]
- 126958307: T cell receptor alpha chain V region [K10784]
- 126951109: T-cell receptor beta chain V region [K10785]
- 126934295: tyrosine-protein kinase ZAP-70 [K07360; EC 2.7.10.2]
- LAT (126944473): linker for activation of T cells family member 1 [K07362]
- HTR7 (126963417): 5-hydroxytryptamine receptor 7 [K04163]
- GNB1 (126952008): guanine nucleotide-binding protein G(I)/G(S)/G(T) subunit beta-1 [K04536]
- GNB2 (126950415): guanine nucleotide-binding protein G(I)/G(S)/G(T) subunit beta-2 [K04537]
- GNB3 (126930448): guanine nucleotide-binding protein G(I)/G(S)/G(T) subunit beta-3 [K07825]
- GNB4 (126947562): guanine nucleotide-binding protein subunit beta-4 [K04538]
- GNB5 (126959042): guanine nucleotide-binding protein subunit beta-5 [K04539]
- GNG2 (126958548): guanine nucleotide-binding protein G(I)/G(S)/G(O) subunit gamma-2 [K07826]
- GNG3 (126935530): guanine nucleotide-binding protein G(I)/G(S)/G(O) subunit gamma-3 [K04540]
- GNG4 (126942604): guanine nucleotide-binding protein G(I)/G(S)/G(O) subunit gamma-4 [K04541]
- 126955333: guanine nucleotide-binding protein G(I)/G(S)/G(O) subunit gamma-5 [K04542]
- GNG5 (126963646): guanine nucleotide-binding protein G(I)/G(S)/G(O) subunit gamma-5 [K04542]
- 126951422: guanine nucleotide-binding protein G(I)/G(S)/G(O) subunit gamma-5 [K04542]
- 126935723: guanine nucleotide-binding protein G(I)/G(S)/G(O) subunit gamma-5 [K04542]
- GNG7 (126942881): guanine nucleotide-binding protein G(I)/G(S)/G(O) subunit gamma-7 [K04543]
- GNG8 (126943523): guanine nucleotide-binding protein G(I)/G(S)/G(O) subunit gamma-8 [K04544]
- GNG10 (126937751): guanine nucleotide-binding protein G(I)/G(S)/G(O) subunit gamma-10 [K04545]
- GNG11 (126949943): guanine nucleotide-binding protein G(I)/G(S)/G(O) subunit gamma-11 [K04546]
- GNG14 (126942836): guanine nucleotide-binding protein G(I)/G(S)/G(O) subunit gamma-12 [K04347]
- GNG12 (126939573): guanine nucleotide-binding protein G(I)/G(S)/G(O) subunit gamma-12 [K04347]
- GNG13 (126944893): guanine nucleotide-binding protein G(I)/G(S)/G(O) subunit gamma-13 [K04547]
- GNGT1 (126949942): guanine nucleotide-binding protein G(T) subunit gamma-T1 [K04548]
- GNGT2 (126939894): guanine nucleotide-binding protein G(I)/G(S)/G(O) subunit gamma-T2 [K04549]
- PRKACA (126942437): cAMP-dependent protein kinase catalytic subunit alpha isoform X1 [K04345; EC 2.7.11.11]
- PRKACG (126937647): cAMP-dependent protein kinase catalytic subunit gamma [K04345; EC 2.7.11.11]
- PRKACB (126963591): cAMP-dependent protein kinase catalytic subunit beta isoform X1 [K04345; EC 2.7.11.11]
- RASGRF1 (126960038): Ras-specific guanine nucleotide-releasing factor 1 [K04349]
- RASGRF2 (126957570): Ras-specific guanine nucleotide-releasing factor 2 [K12326]
- GRIN1 (126936897): glutamate receptor ionotropic, NMDA 1 [K05208]
- GRIN2A (126944576): glutamate receptor ionotropic, NMDA 2A [K05209]
- GRIN2B (126930739): glutamate receptor ionotropic, NMDA 2B [K05210]
- 126961592: calmodulin-1-like [K02183]
- CALML5 (126962311): calmodulin-like protein 5 [K02183]
- CALML3 (126962328): calmodulin-like protein 3 [K02183]
- CALM3 (126943484): calmodulin-3 isoform X1 [K02183]
- CALML4 (126958173): LOW QUALITY PROTEIN: calmodulin-like protein 4 [K02183]
- 126951481: calmodulin-1-like [K02183]
- CALM2 (126934255): calmodulin-2 [K02183]
- CALML6 (126952282): calmodulin-like protein 6 [K02183]
- CALM1 (126959699): calmodulin-1 isoform X1 [K02183]
- HRAS (126935869): GTPase HRas isoform X1 [K02833]
- KRAS (126931572): GTPase KRas [K07827]
- NRAS (126930824): GTPase NRas [K07828]
- MRAS (126948197): Ras-related protein M-Ras [K07831]
- RRAS (126943140): Ras-related protein R-Ras [K07829]
- RRAS2 (126936606): Ras-related protein R-Ras2 [K07830]
- NF1 (126938974): neurofibromin 1 [K08052]
- RASA1 (126957382): Ras GTPase-activating protein 1 [K04352]
- RASA2 (126947414): Ras GTPase-activating protein 2 [K08053]
- RASA3 (126940824): ras GTPase-activating protein 3 isoform X1 [K12380]
- RASA4B (126950343): ras GTPase-activating protein 4B isoform X1 [K17630]
- SYNGAP1 (126952711): ras/Rap GTPase-activating protein SynGAP isoform X1 [K17631]
- RASAL1 (126931436): rasGAP-activating-like protein 1 isoform X1 [K17632]
- RASAL2 (126940701): ras GTPase-activating protein nGAP isoform X1 [K17633]
- RASAL3 (126942186): RAS protein activator like-3 [K17634]
- RASSF1 (126948713): ras association domain-containing protein 1 isoform X1 [K09850]
- RASSF5 (126938008): Ras association domain-containing protein 5 [K08015]
- STK4 (126963827): serine/threonine kinase 4 [K04411]
- TIAM1 (126951691): T-lymphoma invasion and metastasis-inducing protein 1 [K05731]
- 126954326: ras-related C3 botulinum toxin substrate 1-like [K04392]
- RAC1 (126950508): ras-related C3 botulinum toxin substrate 1 isoform X1 [K04392]
- RAC2 (126963767): Ras-related C3 botulinum toxin substrate 2 [K07860]
- RAC3 (126939124): Ras-related C3 botulinum toxin substrate 3 [K07861]
- PAK1 (126935687): serine/threonine-protein kinase PAK 1 isoform X1 [K04409; EC 2.7.11.1]
- PAK2 (126947966): p21-activated kinase 2 [K04410; EC 2.7.11.1]
- PAK3 (126946371): p21-activated kinase 3 [K05733; EC 2.7.11.1]
- PAK4 (126942009): p21-activated kinase 4 [K05734; EC 2.7.11.1]
- PAK5 (126929039): p21-activated kinase 5 [K05736; EC 2.7.11.1]
- PAK6 (126959816): p21-activated kinase 6 [K05735; EC 2.7.11.1]
- RHOA (126948741): transforming protein RhoA [K04513]
- PIK3CA (126947557): phosphatidylinositol 4,5-bisphosphate 3-kinase catalytic subunit alpha isoform [K00922; EC 2.7.1.153]
- PIK3CD (126952893): phosphatidylinositol 4,5-bisphosphate 3-kinase catalytic subunit delta isoform isoform X1 [K00922; EC 2.7.1.153]
- PIK3CB (126948170): phosphatidylinositol 4,5-bisphosphate 3-kinase catalytic subunit beta isoform [K00922; EC 2.7.1.153]
- PIK3R3 (126961422): phosphatidylinositol 3-kinase regulatory subunit gamma isoform X1 [K02649]
- PIK3R1 (126956531): phosphatidylinositol 3-kinase regulatory subunit alpha isoform X1 [K02649]
- PIK3R2 (126942202): phosphatidylinositol 3-kinase regulatory subunit beta isoform X1 [K02649]
- AKT3 (126943096): RAC serine/threonine-protein kinase [K04456; EC 2.7.11.1]
- AKT1 (126959416): RAC serine/threonine-protein kinase [K04456; EC 2.7.11.1]
- AKT2 (126942032): RAC serine/threonine-protein kinase [K04456; EC 2.7.11.1]
- IKBKG (126945470): inhibitor of nuclear factor kappa-B kinase subunit gamma [K07210]
- CHUK (126963067): inhibitor of nuclear factor kappa-B kinase subunit alpha [K04467; EC 2.7.11.10]
- IKBKB (126960750): inhibitor of nuclear factor kappa-B kinase subunit beta [K07209; EC 2.7.11.10]
- NFKB1 (126955390): nuclear factor NF-kappa-B p105 subunit [K02580]
- RELA (126935358): transcription factor p65 [K04735]
- BAD (126935617): Bcl-2-antagonist of cell death [K02158]
- BCL2L1 (126964283): bcl-2-like protein 1 isoform X1 [K04570]
- FOXO4 (126946179): forkhead box protein O4 [K12358]
- FASLG (126941397): tumor necrosis factor ligand superfamily member 6 [K04389]
- RALGAPA1 (126959160): ral GTPase-activating protein subunit alpha-1 isoform X1 [K25768]
- RALGAPA2 (126929216): ral GTPase-activating protein subunit alpha-2 isoform X1 [K25768]
- RALGAPB (126964172): ral GTPase-activating protein subunit beta isoform X1 [K25769]
- 126929778: ral guanine nucleotide dissociation stimulator [K08732]
- 126929779: ral guanine nucleotide dissociation stimulator [K08732]
- 126929780: ral guanine nucleotide dissociation stimulator [K08732]
- RALGDS (126936899): ral guanine nucleotide dissociation stimulator [K08732]
- 126964069: ral guanine nucleotide dissociation stimulator [K08732]
- 126947346: ral guanine nucleotide dissociation stimulator [K08732]
- 126929238: ral guanine nucleotide dissociation stimulator [K08732]
- 126929502: ral guanine nucleotide dissociation stimulator [K08732]
- 126929506: ral guanine nucleotide dissociation stimulator [K08732]
- 126929550: ral guanine nucleotide dissociation stimulator [K08732]
- 126929580: ral guanine nucleotide dissociation stimulator [K08732]
- 126929584: ral guanine nucleotide dissociation stimulator [K08732]
- 126929625: ral guanine nucleotide dissociation stimulator [K08732]
- RGL1 (126940091): ral guanine nucleotide dissociation stimulator-like 1 isoform X1 [K17635]
- RGL2 (126952728): ral guanine nucleotide dissociation stimulator-like 2 isoform X1 [K17636]
- RALA (126950131): ras-related protein Ral-A [K07834]
- RALB (126933156): ras-related protein Ral-B [K07835]
- PLD2 (126939667): phospholipase D2 [K01115; EC 3.1.4.4]
- PLD1 (126948354): phospholipase D1 isoform X1 [K01115; EC 3.1.4.4]
- EXOC2 (126953312): exocyst complex component 2 isoform X1 [K17637]
- TBK1 (126930857): serine/threonine-protein kinase TBK1 isoform X1 [K05410; EC 2.7.11.10]
- REL (126933598): proto-oncogene c-Rel isoform X1 [K09254]
- MAPK10 (126954697): mitogen-activated protein kinase 8/9/10 (c-Jun N-terminal kinase) [K04440; EC 2.7.11.24]
- MAPK8 (126963142): mitogen-activated protein kinase 8/9/10 (c-Jun N-terminal kinase) [K04440; EC 2.7.11.24]
- MAPK9 (126956917): mitogen-activated protein kinase 8/9/10 (c-Jun N-terminal kinase) [K04440; EC 2.7.11.24]
- RALBP1 (126941117): ralA-binding protein 1 isoform X1 [K08773]
- CDC42 (126956242): cell division control protein 42 homolog isoform X1 [K04393]
- 126953277: cell division control protein 42 homolog [K04393]
- AFDN (126952445): afadin [K05702]
- SHOC2 (126962830): leucine-rich repeat protein SHOC-2 [K19613]
- RAF1 (126949054): RAF proto-oncogene serine/threonine-protein kinase [K04366; EC 2.7.11.1]
- MAP2K1 (126957976): mitogen-activated protein kinase kinase 1 [K04368; EC 2.7.12.2]
- MAP2K2 (126942673): mitogen-activated protein kinase kinase 2 [K04369; EC 2.7.12.2]
- MAPK3 (126944456): mitogen-activated protein kinase 3 isoform X1 [K04371; EC 2.7.11.24]
- MAPK1 (126929669): mitogen-activated protein kinase 1 [K04371; EC 2.7.11.24]
- PLA1A (126947744): phospholipase A1 member A isoform X1 [K13618; EC 3.1.1.111]
- PLA2G1B (126930703): phospholipase A2 [K01047; EC 3.1.1.4]
- PLA2G12A (126954950): group XIIA secretory phospholipase A2 [K01047; EC 3.1.1.4]
- PLA2G12B (126962529): group XIIB secretory phospholipase A2-like protein isoform X1 [K01047; EC 3.1.1.4]
- PLA2G2F (126956237): group IIF secretory phospholipase A2 [K01047; EC 3.1.1.4]
- PLA2G2D (126956382): group IID secretory phospholipase A2 [K01047; EC 3.1.1.4]
- PLA2G2C (126956433): putative inactive group IIC secretory phospholipase A2 [K01047; EC 3.1.1.4]
- PLA2G2A (126956447): phospholipase A2, membrane associated [K01047; EC 3.1.1.4]
- PLA2G2E (126956452): group IIE secretory phospholipase A2 [K01047; EC 3.1.1.4]
- PLA2G5 (126956471): phospholipase A2 group V [K01047; EC 3.1.1.4]
- PLA2G10 (126944542): group 10 secretory phospholipase A2 [K01047; EC 3.1.1.4]
- PLA2G3 (126963932): group 3 secretory phospholipase A2 [K01047; EC 3.1.1.4]
- PLA2G4C (126943448): cytosolic phospholipase A2 [K16342; EC 3.1.1.4]
- PLA2G4A (126950100): cytosolic phospholipase A2 [K16342; EC 3.1.1.4]
- PLA2G4D (126959281): cytosolic phospholipase A2 [K16342; EC 3.1.1.4]
- PLA2G4F (126959808): cytosolic phospholipase A2 [K16342; EC 3.1.1.4]
- PLA2G4E (126959810): cytosolic phospholipase A2 [K16342; EC 3.1.1.4]
- PLA2G4B (126959812): cytosolic phospholipase A2 [K16342; EC 3.1.1.4]
- PLA2G6 (126963704): 85/88 kDa calcium-independent phospholipase A2 isoform X1 [K16343; EC 3.1.1.4]
- PLAAT2 (126935619): HRAS-like suppressor 3 [K16817; EC 3.1.1.32, 3.1.1.4]
- PLAAT3 (126935620): HRAS-like suppressor 3 [K16817; EC 3.1.1.32, 3.1.1.4]
- 126944416: ETS domain-containing protein Elk-1 [K04375]
- ELK1 (126945587): ETS domain-containing protein Elk-1 [K04375]
- 126934689: ETS domain-containing protein Elk-1 [K04375]
- ETS1 (126936554): protein C-ets-1 isoform X1 [K02678]
- ETS2 (126950682): protein C-ets-2 [K21932]
- BRAP (126931455): BRCA1-associated protein [K10632; EC 2.3.2.27]
- KSR1 (126938720): kinase suppressor of Ras 1 isoform X1 [K14958]
- KSR2 (126930606): kinase suppressor of Ras 2 isoform X1 [K18529; EC 2.7.11.1]
- RAPGEF5 (126950012): Rap guanine nucleotide exchange factor 5 [K08019]
- RAP1A (126930173): Ras-related protein Rap-1A [K04353]
- RAP1B (126930986): Ras-related protein Rap-1B [K07836]
- 126937705: Ras-related protein Rap-1B [K07836]
- PLCE1 (126962017): 1-phosphatidylinositol 4,5-bisphosphate phosphodiesterase epsilon-1 isoform X1 [K05860; EC 3.1.4.11]
- PRKCA (126938340): protein kinase C alpha type isoform X1 [K02677; EC 2.7.11.13]
- PRKCB (126944386): classical protein kinase C beta type [K19662; EC 2.7.11.13]
- PRKCG (126943319): classical protein kinase C gamma type [K19663; EC 2.7.11.13]
- RIN1 (126935341): ras and Rab interactor 1 [K17638]
- ABL1 (126936893): abelson tyrosine-protein kinase 1 [K06619; EC 2.7.10.2]
- ABL2 (126950153): abelson tyrosine-protein kinase 2 [K08887; EC 2.7.10.2]
- 126945267: ras-related protein Rab-5A-like [K07887]
- RAB5A (126946715): ras-related protein Rab-5A [K07887]
- RAB5B (126931223): ras-related protein Rab-5B [K07888]
- 126962471: ras-related protein Rab-5C-like [K07889]
- RAB5C (126938528): ras-related protein Rab-5C [K07889]
- ARF6 (126958541): ADP-ribosylation factor 6 [K07941]

## Compounds on the reference map, across all species
GDP; GTP; Calcium cation; Diacylglycerol; 3',5'-Cyclic AMP; D-myo-Inositol 1,4,5-trisphosphate; Phosphatidylinositol-3,4,5-trisphosphate

Name of this pathway: Ras signaling pathway - Macaca thibetana thibetana (Pere David's macaque)
KEGG pathway mthb04014
Class: Environmental Information Processing > Signal transduction

The Ras proteins are GTPases that function as molecular switches for signaling pathways regulating cell proliferation, survival, growth, migration, differentiation or cytoskeletal dynamism. Ras proteins transduce signals from extracellular growth factors by cycling between inactive GDP-bound and active GTP-bound states. The exchange of GTP for GDP on RAS is regulated by guanine nucleotide exchange factors (GEFs) and GTPase-activating proteins (GAPs). Activated RAS (RAS-GTP) regulates multiple cellular functions through effectors including Raf, phosphatidylinositol 3-kinase (PI3K) and Ral guanine nucleotide-dissociation stimulator (RALGDS).

## Related pathways
- MAPK signaling pathway; Rap1 signaling pathway; Calcium signaling pathway; Endocytosis; PI3K-Akt signaling pathway; T cell receptor signaling pathway; Long-term potentiation; Regulation of actin cytoskeleton
